Path2Models BMID000000140786: Alanine, aspartate and glutamate metabolism
Organism: Burkholderia phytofirmans (strain DSM 17436 / PsJN)
34 reactions and 79 genes.
The model assigns no subsystems; reactions are grouped by the KEGG pathway of their KEGG reaction, so a group may be only a fragment of its pathway. Arrows are two-way because the pipeline did not curate directions.

- H2O + L-glutamine zwitterion + 5-phosphoribosyl diphosphate <-> diphosphate(3-) + 5-phosphonato-D-ribosylaminium(1-) + L-glutamate in the intracellular. 5-phosphoribosylamine:diphosphate phospho-alpha-D-ribosyltransferase (glutamate-amidating) (EC 2.4.2.14), encoded by Bphyt_6835 or MetaCyc_GJEX_6912_MONOMER.
- H2O + 2 ATP + L-glutamine zwitterion + bicarbonate <-> 2 H(+) + carbamoyl phosphate(2-) + 2 ADP + L-glutamate + phosphate in the intracellular. hydrogen-carbonate:L-glutamine amido-ligase (ADP-forming, carbamate-phosphorylating) (EC 6.3.5.5), encoded by Bphyt_2867 or Bphyt_2868 or MetaCyc_GJEX_4752_MONOMER or MetaCyc_GJEX_2899_MONOMER or MetaCyc_GJEX_2900_MONOMER.
- H(+) + N-carbamoyl-L-aspartate(2-) + phosphate <-> carbamoyl phosphate(2-) + L-aspartate(1-) in the intracellular. carbamoyl-phosphate:L-aspartate carbamoyltransferase (EC 2.1.3.2), encoded by Bphyt_0871 or Bphyt_5900 or MetaCyc_GJEX_875_MONOMER or MetaCyc_GJEX_5972_MONOMER.
- H(+) + IMP(2-) + L-aspartate(1-) + GTP <-> 2 H(+) + GDP(2-) + N(6)-(1,2-dicarboxylatoethyl)-AMP(4-) + phosphate in the intracellular. IMP:L-aspartate ligase (GDP-forming) (EC 6.3.4.4), encoded by Bphyt_2530 or MetaCyc_GJEX_2556_MONOMER.
- AMP + fumarate(2-) <-> N(6)-(1,2-dicarboxylatoethyl)-AMP(4-) in the intracellular. N6-(1,2-dicarboxyethyl)AMP AMP-lyase (fumarate-forming) (EC 4.3.2.2), encoded by Bphyt_3366 or MetaCyc_GJEX_3412_MONOMER.
- H(+) + L-aspartate(1-) <-> CO(2) + L-alanine zwitterion in the intracellular. L-aspartate 4-carboxy-lyase (L-alanine-forming) (EC 4.1.1.12), encoded by Bphyt_0790.
- pyruvate + glycine <-> L-alanine zwitterion + glyoxylate in the intracellular. L-Alanine:glyoxylate aminotransferase (EC 2.6.1.44), encoded by Bphyt_6959 or Bphyt_1805 or Bphyt_5117 or Bphyt_7155.
- pyruvate + L-glutamate <-> 2-oxoglutarate + L-alanine zwitterion in the intracellular. L-Alanine:2-oxoglutarate aminotransferase (EC 2.6.1.2), encoded by Bphyt_1805 or Bphyt_5117 or Bphyt_6959 or Bphyt_7155.
- H(+) + 2-oxoglutarate + L-glutamine zwitterion + NADPH <-> NADP(+) + 2 L-glutamate in the intracellular. L-Glutamate:NADP+ oxidoreductase (transaminating) (EC 1.4.1.13), encoded by Bphyt_2690 or Bphyt_3590 or Bphyt_3591 or Bphyt_3363 or Bphyt_4527 or MetaCyc_GJEX_3643_MONOMER.
- H(+) + NADH(2-) + 2-oxoglutarate + L-glutamine zwitterion <-> NAD(+) + 2 L-glutamate in the intracellular. L-glutamate:NAD+ oxidoreductase (transaminating) (EC 1.4.1.14), encoded by Bphyt_2690 or Bphyt_3590 or Bphyt_3591 or Bphyt_3363 or Bphyt_4527 or MetaCyc_GJEX_3643_MONOMER.
- H2O + NAD(+) + L-glutamate <-> H(+) + NADH(2-) + NH4(+) + 2-oxoglutarate in the intracellular. L-glutamate:NAD+ oxidoreductase (deaminating) (EC 1.4.1.2, 1.4.1.3, 1.4.1.4), encoded by Bphyt_4527 or Bphyt_3363 or Bphyt_2690 or Bphyt_3590 or Bphyt_3591 or MetaCyc_GJEX_4590_MONOMER.
- H2O + NADP(+) + L-glutamate <-> H(+) + NH4(+) + 2-oxoglutarate + NADPH in the intracellular. L-Glutamate:NADP+ oxidoreductase (deaminating) (EC 1.4.1.13, 1.4.1.2, 1.4.1.3, 1.4.1.4), encoded by Bphyt_3363 or Bphyt_2690 or Bphyt_3590 or Bphyt_3591 or Bphyt_4527 or MetaCyc_GJEX_3643_MONOMER.
- 4-oxobutanoate + L-glutamate <-> 4-aminobutanoate + 2-oxoglutarate in the intracellular. 4-aminobutanoate:2-oxoglutarate aminotransferase (EC 2.6.1.19), encoded by Bphyt_4519 or MetaCyc_GJEX_4582_MONOMER.
- 4-oxobutanoate + L-alanine zwitterion <-> 4-aminobutanoate + pyruvate in the intracellular. 4-aminobutyrate transaminase (pyruvate dependent) (EC 2.6.1.-, 2.6.1.96), encoded by Bphyt_4519.
- H2O + L-alanine zwitterion + NAD(+) <-> H(+) + NADH(2-) + NH4(+) + pyruvate in the intracellular. L-Alanine:NAD+ oxidoreductase (deaminating) (EC 1.4.1.1), encoded by Bphyt_5117 or Bphyt_7155 or Bphyt_1805 or Bphyt_6959 or MetaCyc_GJEX_5190_MONOMER or MetaCyc_GJEX_7232_MONOMER.
- 2 H(+) + NADH(2-) + succinate(2-) <-> 4-oxobutanoate + H2O + NAD(+) in the intracellular. Succinate-semialdehyde:NAD+ oxidoreductase (EC 1.2.1.16, 1.2.1.24), encoded by Bphyt_2203 or Bphyt_4518 or Bphyt_6109 or Bphyt_6931 or MetaCyc_GJEX_4581_MONOMER.
- 2 H2O + (S)-1-pyrroline-5-carboxylate + NAD(+) <-> H(+) + NADH(2-) + L-glutamate in the intracellular. (S)-1-pyrroline-5-carboxylate:NAD+ oxidoreductase (EC 1.5.1.-, 1.5.1.12), encoded by Bphyt_3887.
- H(+) + L-glutamine zwitterion + ADP + phosphate <-> NH4(+) + ATP + L-glutamate in the intracellular. L-Glutamate:ammonia ligase (ADP-forming) (EC 6.3.1.2), encoded by Bphyt_2006 or Bphyt_2615 or Bphyt_4666 or Bphyt_4228 or Bphyt_5532 or MetaCyc_GJEX_2642_MONOMER.
- H2O + L-glutamine zwitterion <-> NH4(+) + L-glutamate in the intracellular. L-Glutamine amidohydrolase (EC 1.4.1.13, 1.4.7.1, 3.5.1.2, 3.5.1.38, 4.3.3.6, 6.3.5.4, 6.3.5.5), encoded by Bphyt_5532 or Bphyt_4228 or Bphyt_2006 or Bphyt_2615 or Bphyt_4666 or MetaCyc_GJEX_4752_MONOMER or MetaCyc_GJEX_691_MONOMER or MetaCyc_GJEX_2899_MONOMER or MetaCyc_GJEX_2900_MONOMER or MetaCyc_GJEX_3643_MONOMER or MetaCyc_GJEX_3644_MONOMER or MetaCyc_GJEX_5605_MONOMER or MetaCyc_GJEX_4291_MONOMER.
- 2 H2O + (S)-1-pyrroline-5-carboxylate + NADP(+) <-> H(+) + NADPH + L-glutamate in the intracellular. (S)-1-pyrroline-5-carboxylate:NADP+ oxidoreductase (EC 1.5.1.12), encoded by Bphyt_3887 or MetaCyc_GJEX_3950_MONOMER.
- L-glutamine zwitterion + beta-D-fructofuranose 6-phosphate(2-) <-> 2-ammonio-2-deoxy-D-glucopyranose 6-phosphate(1-) + L-glutamate in the intracellular. L-glutamine:D-fructose-6-phosphate isomerase (deaminating) (EC 2.6.1.16), encoded by Bphyt_0562 or Bphyt_3728 or MetaCyc_GJEX_4779_MONOMER or MetaCyc_GJEX_1514_MONOMER or MetaCyc_GJEX_3790_MONOMER or MetaCyc_GJEX_564_MONOMER.
- H2O + ATP + L-glutamine zwitterion + L-aspartate(1-) <-> H(+) + diphosphate(3-) + AMP + L-asparagine zwitterion + L-glutamate in the intracellular. L-aspartate:L-glutamine amido-ligase (AMP-forming) (EC 6.3.5.4), encoded by Bphyt_1778 or Bphyt_4228 or Bphyt_2690 or Bphyt_3590 or Bphyt_3591.
- NH4(+) + L-aspartate(1-) <-> L-asparagine zwitterion + H2O in the intracellular. L-Asparagine amidohydrolase (EC 3.5.1.1, 3.5.1.38, 3.5.5.4), encoded by Bphyt_1778 or Bphyt_4228 or MetaCyc_GJEX_1436_MONOMER or MetaCyc_GJEX_3177_MONOMER.
- H(+) + diphosphate(3-) + AMP + L-asparagine zwitterion <-> NH4(+) + ATP + L-aspartate(1-) in the intracellular. L-aspartate:ammonia ligase (AMP-forming) (EC 6.3.1.1, 6.3.5.4), encoded by Bphyt_1778 or Bphyt_4228.
- D-aspartate(1-) <-> L-aspartate(1-) in the intracellular. aspartate racemase (EC 5.1.1.13), encoded by Bphyt_2599 or Bphyt_4701 or Bphyt_6736 or MetaCyc_GJEX_4764_MONOMER or MetaCyc_GJEX_6812_MONOMER or MetaCyc_GJEX_2625_MONOMER.
- H2O + dioxygen + L-aspartate(1-) <-> NH4(+) + hydrogen peroxide + oxaloacetate in the intracellular. L-Aspartic acid:oxygen oxidoreductase (deaminating) (EC 1.4.3.15, 1.4.3.16, 1.4.3.2), encoded by Bphyt_3151.
- NH4(+) + fumarate(2-) <-> L-aspartate(1-) in the intracellular. L-Aspartate ammonia-lyase (EC 3.5.1.38, 4.3.1.1), encoded by Bphyt_4228.
- H(+) + diphosphate(3-) + AMP + (N(omega)-L-arginino)succinate(1-) <-> L-citrulline zwitterion + ATP + L-aspartate(1-) in the intracellular. L-Citrulline:L-aspartate ligase (AMP-forming) (EC 6.3.4.5), encoded by Bphyt_3206 or MetaCyc_GJEX_3251_MONOMER.
- pyruvate + L-aspartate(1-) <-> L-alanine zwitterion + oxaloacetate in the intracellular. L-alanine:oxaloacetate aminotransferase (EC 2.6.1.12), encoded by Bphyt_1805 or Bphyt_5117 or Bphyt_6959 or Bphyt_7155.
- oxaloacetate + L-glutamate <-> 2-oxoglutarate + L-aspartate(1-) in the intracellular. L-Aspartate:2-oxoglutarate aminotransferase (EC 2.6.1.1), encoded by Bphyt_1805 or MetaCyc_GJEX_794_MONOMER or MetaCyc_GJEX_1640_MONOMER or MetaCyc_GJEX_1407_MONOMER or MetaCyc_GJEX_5457_MONOMER or MetaCyc_GJEX_6596_MONOMER.
- H2O + N-acetyl-L-aspartate(2-) <-> acetate + L-aspartate(1-) in the intracellular. N-Acetyl-L-aspartate amidohydrolase (EC 3.5.1.15), encoded by MetaCyc_GJEX_5498_MONOMER or MetaCyc_GJEX_6026_MONOMER or MetaCyc_GJEX_7169_MONOMER.
- 3 H(+) + carbamoyl phosphate(2-) + 2 ADP + phosphate <-> CO(2) + NH4(+) + H2O + 2 ATP in the intracellular. Carbon-dioxide:ammonia ligase (ADP-forming,carbamate-phosphorylating) (EC 6.3.4.16), encoded by Bphyt_5577 or MetaCyc_GJEX_2899_MONOMER or MetaCyc_GJEX_2900_MONOMER.
- 2 H(+) + succinate(2-) + NADPH <-> 4-oxobutanoate + H2O + NADP(+) in the intracellular. Succinate-semialdehyde:NADP+ oxidoreductase (EC 1.2.1.16, 1.2.1.79), encoded by Bphyt_2203 or Bphyt_4518 or Bphyt_6109 or Bphyt_6931 or MetaCyc_GJEX_4581_MONOMER or MetaCyc_GJEX_6181_MONOMER or MetaCyc_GJEX_7008_MONOMER.
- L-argininium(1+) + fumarate(2-) <-> (N(omega)-L-arginino)succinate(1-) in the intracellular. 2-(Nomega-L-arginino)succinate arginine-lyase (fumarate-forming) (EC 4.3.2.1), encoded by Bphyt_1065 or MetaCyc_GJEX_1071_MONOMER.

Genes: Bphyt_6835, MetaCyc_GJEX_6912_MONOMER, Bphyt_3366, MetaCyc_GJEX_3412_MONOMER, Bphyt_2530, MetaCyc_GJEX_2556_MONOMER, Bphyt_2867, Bphyt_2868, MetaCyc_GJEX_4752_MONOMER, MetaCyc_GJEX_2899_MONOMER, MetaCyc_GJEX_2900_MONOMER, Bphyt_0871, Bphyt_5900, MetaCyc_GJEX_875_MONOMER, MetaCyc_GJEX_5972_MONOMER, Bphyt_0790, Bphyt_1778, Bphyt_4228, MetaCyc_GJEX_1436_MONOMER, MetaCyc_GJEX_3177_MONOMER, Bphyt_2599, Bphyt_4701, Bphyt_6736, MetaCyc_GJEX_4764_MONOMER, MetaCyc_GJEX_6812_MONOMER, MetaCyc_GJEX_2625_MONOMER, Bphyt_3151, Bphyt_3206, MetaCyc_GJEX_3251_MONOMER, Bphyt_1065, MetaCyc_GJEX_1071_MONOMER, Bphyt_6959, Bphyt_1805, Bphyt_5117, Bphyt_7155, MetaCyc_GJEX_5190_MONOMER, MetaCyc_GJEX_7232_MONOMER, Bphyt_2203, Bphyt_4518, Bphyt_6109, Bphyt_6931, MetaCyc_GJEX_4581_MONOMER, MetaCyc_GJEX_6181_MONOMER, MetaCyc_GJEX_7008_MONOMER, Bphyt_2690, Bphyt_3590, Bphyt_3591, Bphyt_3363, Bphyt_4527, MetaCyc_GJEX_3643_MONOMER, MetaCyc_GJEX_4590_MONOMER, Bphyt_4519, MetaCyc_GJEX_4582_MONOMER, Bphyt_2006, Bphyt_2615, Bphyt_4666, Bphyt_5532, MetaCyc_GJEX_2642_MONOMER, MetaCyc_GJEX_691_MONOMER, MetaCyc_GJEX_3644_MONOMER, MetaCyc_GJEX_5605_MONOMER, MetaCyc_GJEX_4291_MONOMER, Bphyt_3887, MetaCyc_GJEX_3950_MONOMER, Bphyt_0562, Bphyt_3728, MetaCyc_GJEX_4779_MONOMER, MetaCyc_GJEX_1514_MONOMER, MetaCyc_GJEX_3790_MONOMER, MetaCyc_GJEX_564_MONOMER, Bphyt_5577, MetaCyc_GJEX_794_MONOMER, MetaCyc_GJEX_1640_MONOMER, MetaCyc_GJEX_1407_MONOMER, MetaCyc_GJEX_5457_MONOMER, MetaCyc_GJEX_6596_MONOMER, MetaCyc_GJEX_5498_MONOMER, MetaCyc_GJEX_6026_MONOMER, MetaCyc_GJEX_7169_MONOMER